Heparan sulfate biosynthesis in Rhizoclosmatium globosum

Class: Glycan metabolism. Proteins placed by automatic annotation (unreviewed entries).

Member: protein xylosyltransferase (EC 2.4.2.26). Genes: BCR33DRAFT_795734 (A0A1Y2AQ23), BCR33DRAFT_860184 (A0A1Y2AQ47), BCR33DRAFT_793396 (A0A1Y2B0U8), BCR33DRAFT_771183 (A0A1Y2BFP1), BCR33DRAFT_791425 (A0A1Y2BFQ7)
  L-seryl-[protein] + UDP-alpha-D-xylose = 3-O-(beta-D-xylosyl)-L-seryl-[protein] + UDP + H(+) [RHEA:50192]
